# 18 > 4 > 1 > 32 > 1

Organism: Solanum tuberosum
Source: MapMan bin assignment (Mercator4 v7, UniTato)

Genes assigned to this bin (6):
- Soltu.DM.04G008760
- Soltu.DM.07G006920
- Soltu.DM.09G022590
- Soltu.DM.07G001890
- Soltu.DM.06G015680
- Soltu.DM.11G002890

Identifier: 18.4.1.32.1
Parent bin: 18 > 4 > 1 > 32
